FAD biosynthesis in Microlunatus elymi

Class: Cofactor biosynthesis. Proteins placed by automatic annotation (unreviewed entries).

Sub-pathway: FAD from FMN
Step 1 of 1: FAD synthase (EC 2.7.7.2); riboflavin kinase (EC 2.7.1.26). Genes: FOE78_10590 (A0A516PYP2)
  FMN + ATP + H(+) = FAD + diphosphate [RHEA:17237]
  riboflavin + ATP = FMN + ADP + H(+) [RHEA:14357]
